A KEGG organism pathway
Organism: Lysinibacillus pakistanensis (Prokaryotes > Bacteria > Bacilli > Lysinibacillus)
The steps and any description are KEGG's general ones. This genome's genes are matched to them by orthology.

## Reaction sequence 1
1. GTP => 2,5-Diamino-6-(5-phospho-D-ribosylamino)pyrimidin-4(3H)-one. GTP + 4 H2O <=> Formate + 2,5-Diamino-6-(5-phospho-D-ribosylamino)pyrimidin-4(3H)-one + 2 Orthophosphate (R00425, EC 3.5.4.25). Catalysed by GTP cyclohydrolase II: ribA (GDS87_06435).
2. 2,5-Diamino-6-(5-phospho-D-ribosylamino)pyrimidin-4(3H)-one => 5-Amino-6-(5'-phosphoribosylamino)uracil. 2,5-Diamino-6-(5-phospho-D-ribosylamino)pyrimidin-4(3H)-one + H2O <=> 5-Amino-6-(5'-phosphoribosylamino)uracil + Ammonia (R03459, EC 3.5.4.26). Catalysed by diaminohydroxyphosphoribosylaminopyrimidine deaminase / 5-amino-6-(5-phosphoribosylamino)uracil reductase: ribD (GDS87_06440).
3. 5-Amino-6-(5'-phosphoribosylamino)uracil => 5-Amino-6-(5'-phospho-D-ribitylamino)uracil. 5-Amino-6-(5'-phospho-D-ribitylamino)uracil + NADP+ <=> 5-Amino-6-(5'-phosphoribosylamino)uracil + NADPH + H+ (R03458, EC 1.1.1.193). Catalysed by diaminohydroxyphosphoribosylaminopyrimidine deaminase / 5-amino-6-(5-phosphoribosylamino)uracil reductase: ribD.
4. 5-Amino-6-(5'-phospho-D-ribitylamino)uracil => 5-Amino-6-(1-D-ribitylamino)uracil. 5-Amino-6-(5'-phospho-D-ribitylamino)uracil + H2O <=> 5-Amino-6-(1-D-ribitylamino)uracil + Orthophosphate (R07280, EC 3.1.3.104). Catalysed by 5-amino-6-(5-phospho-D-ribitylamino)uracil phosphatase: GDS87_03685.
5. New starting compound: D-Ribulose 5-phosphate => L-3,4-Dihydroxybutan-2-one 4-phosphate. D-Ribulose 5-phosphate <=> L-3,4-Dihydroxybutan-2-one 4-phosphate + Formate (R07281, EC 4.1.99.12). Catalysed by 3,4-dihydroxy 2-butanone 4-phosphate synthase: ribB (GDS87_07775).
6. 5-Amino-6-(1-D-ribitylamino)uracil + L-3,4-Dihydroxybutan-2-one 4-phosphate => 6,7-Dimethyl-8-(D-ribityl)lumazine. 5-Amino-6-(1-D-ribitylamino)uracil + L-3,4-Dihydroxybutan-2-one 4-phosphate <=> 6,7-Dimethyl-8-(D-ribityl)lumazine + 2 H2O + Orthophosphate (R04457, EC 2.5.1.78). Catalysed by 6,7-dimethyl-8-ribityllumazine synthase: GDS87_07780.
7. 6,7-Dimethyl-8-(D-ribityl)lumazine => Riboflavin. 2 6,7-Dimethyl-8-(D-ribityl)lumazine <=> Riboflavin + 5-Amino-6-(1-D-ribitylamino)uracil (R00066, EC 2.5.1.9). Catalysed by riboflavin synthase: ribE (GDS87_07770).
8. Riboflavin => FMN. ATP + Riboflavin <=> ADP + FMN (R00549, EC 2.7.1.26). Catalysed by riboflavin kinase / FMN adenylyltransferase: ribF (GDS87_05585).
9. FMN => FAD. ATP + FMN <=> Diphosphate + FAD (R00161, EC 2.7.7.2). Catalysed by riboflavin kinase / FMN adenylyltransferase: ribF.

## Further reactions
FMN => Reduced FMN. Reduced FMN + NADP+ <=> FMN + NADPH + H+ (R05706, EC 1.5.1.38). Catalysed by FMN reductase: GDS87_02280, ssuE (GDS87_04005), GDS87_14475; FMN reductase (NADPH): nfsA (GDS87_02020).
Dimethylallyl diphosphate => Dimethylallyl phosphate. Dimethylallyl diphosphate + H2O <=> Dimethylallyl phosphate + Orthophosphate (R12896, EC 3.6.1.-). Catalysed by ADP-ribose diphosphatase: GDS87_06195.
Prenol => Dimethylallyl phosphate. Prenol + ATP <=> Dimethylallyl phosphate + ADP (R12897, EC 2.7.1.-). Catalysed by hydroxyethylthiazole kinase: thiM (GDS87_18060).

This pathway is Riboflavin metabolism - Lysinibacillus pakistanensis.
KEGG pathway lpak00740
Class: Metabolism > Metabolism of cofactors and vitamins

## Modules complete in this genome
Riboflavin biosynthesis, plants and bacteria, GTP => riboflavin/FMN/FAD (M00125)
